Prostaglandin biosynthesis in Armadillidium nasatum

Class: Lipid metabolism. Proteins placed by automatic annotation (unreviewed entries).

Member: prostaglandin-E synthase (EC 5.3.99.3). Genes: Ptges2 (Anas_10200, A0A5N5TG27)
  prostaglandin H2 = prostaglandin E2 [RHEA:12893]
  prostaglandin H2 = (12S)-hydroxy-(5Z,8E,10E)-heptadecatrienoate + malonaldehyde [RHEA:48644]
